# Biosynthesis of unsaturated fatty acids - Thiothrix winogradskyi
KEGG pathway twn01040
Organism: Thiothrix winogradskyi (Prokaryotes > Bacteria > other Gammaproteobacteria > Thiothrix)
Derived from the reference map by orthology, which does not show that the pathway is active here.
Class: Metabolism > Lipid metabolism

## Reactions
* Palmitoyl-CoA => Hexadecanoic acid. Palmitoyl-CoA + H2O <=> CoA + Hexadecanoic acid (R01274, EC 3.1.2.2, 3.1.2.-). Catalysed by acyl-CoA thioesterase I: L2Y54_15420; acyl-CoA thioesterase: yciA (L2Y54_06940).
* Stearoyl-CoA => Oleoyl-CoA. Stearoyl-CoA + 2 Ferrocytochrome b5 + Oxygen + 2 H+ <=> Oleoyl-CoA + 2 Ferricytochrome b5 + 2 H2O (R02222, EC 1.14.19.1). Catalysed by stearoyl-CoA desaturase (Delta-9 desaturase): L2Y54_16235.
* Palmitoyl-CoA => Palmitoleoyl-CoA. Palmitoyl-CoA + 2 Ferrocytochrome b5 + Oxygen + 2 H+ <=> Palmitoleoyl-CoA + 2 Ferricytochrome b5 + 2 H2O (R12173, EC 1.14.19.1). Catalysed by stearoyl-CoA desaturase (Delta-9 desaturase): L2Y54_16235.
